Pathway: Glycolysis / Gluconeogenesis - Colwellia sp. PAMC 21821
KEGG pathway colw00010
Organism: Colwellia sp. PAMC 21821 (Prokaryotes > Bacteria > other Gammaproteobacteria > Colwellia)
Genes are placed on KEGG's reference pathway by orthology. The organism may not use every step.
Class: Metabolism > Carbohydrate metabolism

Glycolysis is the process of converting glucose into pyruvate and generating small amounts of ATP (energy) and NADH (reducing power). It is a central pathway that produces important precursor metabolites: six-carbon compounds of glucose-6P and fructose-6P and three-carbon compounds of glycerone-P, glyceraldehyde-3P, glycerate-3P, phosphoenolpyruvate, and pyruvate. Acetyl-CoA, another important precursor metabolite, is produced by oxidative decarboxylation of pyruvate. When the enzyme genes of this pathway are examined in completely sequenced genomes, the reaction steps of three-carbon compounds from glycerone-P to pyruvate form a conserved core module, which is found in almost all organisms and which sometimes contains operon structures in bacterial genomes. Gluconeogenesis is a synthesis pathway of glucose from noncarbohydrate precursors. It is essentially a reversal of glycolysis with minor variations of alternative paths.

Gluconeogenesis, oxaloacetate => fructose-6P (module M00003, complete in this genome):
1. Oxaloacetate => Phosphoenolpyruvate. ATP + Oxaloacetate <=> ADP + Phosphoenolpyruvate + CO2 (R00341, EC 4.1.1.49). Catalysed by phosphoenolpyruvate carboxykinase (ATP): A3Q33_07380.
2. Phosphoenolpyruvate <=> 2-Phospho-D-glycerate. 2-Phospho-D-glycerate <=> Phosphoenolpyruvate + H2O (R00658, EC 4.2.1.11). Catalysed by enolase 1/2/3: eno (A3Q33_03075).
3. 2-Phospho-D-glycerate <=> 3-Phospho-D-glycerate (R01518, EC 5.4.2.11, 5.4.2.12). Catalysed by 2,3-bisphosphoglycerate-dependent phosphoglycerate mutase: A3Q33_10895; 2,3-bisphosphoglycerate-independent phosphoglycerate mutase: A3Q33_09815.
4. 3-Phospho-D-glycerate <=> 3-Phospho-D-glyceroyl phosphate. ATP + 3-Phospho-D-glycerate <=> ADP + 3-Phospho-D-glyceroyl phosphate (R01512, EC 2.7.2.3). Catalysed by phosphoglycerate kinase: A3Q33_04680.
5. 3-Phospho-D-glyceroyl phosphate <=> D-Glyceraldehyde 3-phosphate. D-Glyceraldehyde 3-phosphate + Orthophosphate + NAD+ <=> 3-Phospho-D-glyceroyl phosphate + NADH + H+ (R01061, EC 1.2.1.12). Catalysed by glyceraldehyde 3-phosphate dehydrogenase (phosphorylating): A3Q33_16785, A3Q33_16795.
6. D-Glyceraldehyde 3-phosphate <=> Glycerone phosphate (R01015, EC 5.3.1.1). Catalysed by triosephosphate isomerase (TIM): A3Q33_00585.
7. Glycerone phosphate + D-Glyceraldehyde 3-phosphate <=> D-Fructose 1,6-bisphosphate. D-Fructose 1,6-bisphosphate <=> Glycerone phosphate + D-Glyceraldehyde 3-phosphate (R01068, EC 4.1.2.13). Catalysed by fructose-bisphosphate aldolase, class II: A3Q33_04685, A3Q33_18130, A3Q33_15025.
8. D-Fructose 1,6-bisphosphate => D-Fructose 6-phosphate. D-Fructose 1,6-bisphosphate + H2O <=> D-Fructose 6-phosphate + Orthophosphate (R00762, EC 3.1.3.11). Catalysed by fructose-1,6-bisphosphatase I: A3Q33_11060; fructose-1,6-bisphosphatase III: A3Q33_15030.

Pyruvate oxidation, pyruvate => acetyl-CoA (module M00307, complete in this genome):
1. Pyruvate + Thiamin diphosphate => 2-(alpha-Hydroxyethyl)thiamine diphosphate. Pyruvate + Thiamin diphosphate <=> 2-(alpha-Hydroxyethyl)thiamine diphosphate + CO2 (R00014, EC 1.2.4.1). Catalysed by pyruvate dehydrogenase E1 component: aceE (A3Q33_05820).
2. 2-(alpha-Hydroxyethyl)thiamine diphosphate + Enzyme N6-(lipoyl)lysine <=> [Dihydrolipoyllysine-residue acetyltransferase] S-acetyldihydrolipoyllysine + Thiamin diphosphate (R03270, EC 1.2.4.1). Catalysed by pyruvate dehydrogenase E1 component: aceE.
3. [Dihydrolipoyllysine-residue acetyltransferase] S-acetyldihydrolipoyllysine <=> Acetyl-CoA + Enzyme N6-(dihydrolipoyl)lysine. Acetyl-CoA + Enzyme N6-(dihydrolipoyl)lysine <=> CoA + [Dihydrolipoyllysine-residue acetyltransferase] S-acetyldihydrolipoyllysine (R02569, EC 2.3.1.12). Catalysed by pyruvate dehydrogenase E2 component (dihydrolipoyllysine-residue acetyltransferase): aceF (A3Q33_05815).
* Alternative to steps 1-3: Pyruvate => Acetyl-CoA. Pyruvate + CoA + NAD+ <=> Acetyl-CoA + CO2 + NADH + H+ (R00209, EC 1.2.1.104). Catalysed by pyruvate dehydrogenase E1 component: aceE; dihydrolipoyl dehydrogenase: A3Q33_05810; pyruvate dehydrogenase E2 component (dihydrolipoyllysine-residue acetyltransferase): aceF.
4. Enzyme N6-(dihydrolipoyl)lysine <=> Enzyme N6-(lipoyl)lysine. Enzyme N6-(dihydrolipoyl)lysine + NAD+ <=> Enzyme N6-(lipoyl)lysine + NADH + H+ (R07618, EC 1.8.1.4). Catalysed by dihydrolipoyl dehydrogenase: A3Q33_05810.

Glycolysis (Embden-Meyerhof pathway), glucose => pyruvate (module M00001, partly present):
1. alpha-D-Glucose => alpha-D-Glucose 6-phosphate. ATP + alpha-D-Glucose <=> ADP + alpha-D-Glucose 6-phosphate (R01786, EC 2.7.1.2). Catalysed by glucokinase: A3Q33_16770.
2. alpha-D-Glucose 6-phosphate <=> D-Fructose 6-phosphate (R13199, EC 5.3.1.9). Catalysed by glucose-6-phosphate isomerase: A3Q33_00715, A3Q33_04185, pgi (A3Q33_14755), pgi (A3Q33_17445).
3. D-Fructose 6-phosphate => D-Fructose 1,6-bisphosphate. Reaction R00756 or R05805. No gene is listed for this step.
4. D-Fructose 1,6-bisphosphate <=> Glycerone phosphate + D-Glyceraldehyde 3-phosphate. Reaction R01068 (A3Q33_04685, A3Q33_18130, A3Q33_15025), as in step 7 of module M00003.
5. Glycerone phosphate <=> D-Glyceraldehyde 3-phosphate. Reaction R01015 (A3Q33_00585), as in step 6 of module M00003.
6. D-Glyceraldehyde 3-phosphate <=> 3-Phospho-D-glyceroyl phosphate. Reaction R01061 (A3Q33_16785, A3Q33_16795), as in step 5 of module M00003.
7. 3-Phospho-D-glyceroyl phosphate <=> 3-Phospho-D-glycerate. Reaction R01512 (A3Q33_04680), as in step 4 of module M00003.
8. 3-Phospho-D-glycerate <=> 2-Phospho-D-glycerate. Reaction R01518 (A3Q33_10895, A3Q33_09815), as in step 3 of module M00003.
9. 2-Phospho-D-glycerate <=> Phosphoenolpyruvate. Reaction R00658 (eno), as in step 2 of module M00003.
10. Phosphoenolpyruvate => Pyruvate. ATP + Pyruvate <=> ADP + Phosphoenolpyruvate (R00200, EC 2.7.1.40). Catalysed by pyruvate kinase: A3Q33_16745.

Further reactions:
* alpha-D-Glucose <=> beta-D-Glucose (R01602, EC 5.1.3.3). Catalysed by aldose 1-epimerase: A3Q33_00805, A3Q33_17895, A3Q33_17920, A3Q33_18115, A3Q33_11710, A3Q33_17440.
* beta-D-Glucose => beta-D-Glucose 6-phosphate. ATP + beta-D-Glucose <=> ADP + beta-D-Glucose 6-phosphate (R01600, EC 2.7.1.2). Catalysed by glucokinase: A3Q33_16770.
* alpha-D-Glucose 6-phosphate <=> beta-D-Glucose 6-phosphate (R02739, EC 5.1.3.15, 5.3.1.9). Catalysed by glucose-6-phosphate 1-epimerase: A3Q33_12385; glucose-6-phosphate isomerase: A3Q33_00715, A3Q33_04185, pgi.
* alpha-D-Glucose 6-phosphate <=> beta-D-Fructose 6-phosphate (R02740, EC 5.3.1.9). Catalysed by glucose-6-phosphate isomerase: A3Q33_00715, A3Q33_04185, pgi.
* Pyruvate <=> Phosphoenolpyruvate. ATP + Pyruvate + H2O <=> AMP + Phosphoenolpyruvate + Orthophosphate (R00199, EC 2.7.9.2). Catalysed by pyruvate, water dikinase: A3Q33_16965.
* Acetate => Acetyl-CoA. ATP + Acetate + CoA <=> AMP + Diphosphate + Acetyl-CoA (R00235, EC 6.2.1.1). Catalysed by acetyl-CoA synthetase: A3Q33_05025.
* Acetaldehyde <=> Acetate. Acetaldehyde + NAD+ + H2O <=> Acetate + NADH + H+ (R00710, EC 1.2.1.3). Catalysed by aldehyde dehydrogenase (NAD+): A3Q33_19475, A3Q33_05695.
* Acetaldehyde <=> Acetate. Acetaldehyde + NADP+ + H2O <=> Acetate + NADPH + H+ (R00711, EC 1.2.1.-). Catalysed by aldehyde dehydrogenase: A3Q33_01085.
* Ethanol <=> Acetaldehyde. Ethanol + NAD+ <=> Acetaldehyde + NADH + H+ (R00754, EC 1.1.1.1). Catalysed by S-(hydroxymethyl)glutathione dehydrogenase / alcohol dehydrogenase: A3Q33_19690.
* D-Glucose 1-phosphate <=> alpha-D-Glucose 6-phosphate (R00959, EC 5.4.2.2). Catalysed by phosphoglucomutase: A3Q33_00745, A3Q33_13525.
* Ethanol <=> Acetaldehyde. Ethanol + 2 Ferricytochrome c <=> 2 Ferrocytochrome c + Acetaldehyde + 2 H+ (R05198, EC 1.1.2.8). Catalysed by alcohol dehydrogenase (cytochrome c): A3Q33_01080.

Compounds on the reference map, across all species:
Pyruvate; Acetyl-CoA; D-Glucose; Acetate; Oxaloacetate; Thiamin diphosphate; Phosphoenolpyruvate; Acetaldehyde; D-Fructose 6-phosphate; D-Glucose 1-phosphate; Glycerone phosphate; D-Glyceraldehyde 3-phosphate; (S)-Lactate; 3-Phospho-D-glycerate; beta-D-Glucose; 3-Phospho-D-glyceroyl phosphate; alpha-D-Glucose; D-Fructose 1,6-bisphosphate; Ethanol; 2-Phospho-D-glycerate; alpha-D-Glucose 6-phosphate; 2,3-Bisphospho-D-glycerate; beta-D-Glucose 6-phosphate; Salicin; 2-(alpha-Hydroxyethyl)thiamine diphosphate; Arbutin; Arbutin 6-phosphate; Salicin 6-phosphate; Enzyme N6-(lipoyl)lysine; Enzyme N6-(dihydrolipoyl)lysine; [Dihydrolipoyllysine-residue acetyltransferase] S-acetyldihydrolipoyllysine

Modules complete in this genome:
* Glycolysis, core module involving three-carbon compounds (M00002)
* Gluconeogenesis, oxaloacetate => fructose-6P (M00003)
* Pyruvate oxidation, pyruvate => acetyl-CoA (M00307)

Related pathways:
* Citrate cycle (TCA cycle); Pentose phosphate pathway; Starch and sucrose metabolism; Pyruvate metabolism; Propanoate metabolism; Carbon fixation by Calvin cycle
